HDR through Homologous Recombination (HRR) or Single Strand Annealing (SSA)

Organism: Rattus norvegicus
Source: Reactome R-RNO-5693567

Inferred computationally, by protein orthology, from the curated human pathway; names of forms and residue numbers follow that pathway's proteins.

Evidence (PubMed): 20965415

Parent pathway: Homology Directed Repair
Child pathways:
- Processing of DNA double-strand break ends (followed by: HDR through Homologous Recombination (HRR); HDR through Single Strand Annealing (SSA))
- HDR through Single Strand Annealing (SSA)
- HDR through Homologous Recombination (HRR)

Members (sub-pathways included) (106): A0A8I6A7P3, A0A8I6AFW8, A0A8I6AGQ8, Abl1, Abraxas1, Atm, Atr, Atrip, B5DF04, Babam1, Babam2, Bard1, Blm, Brca1, Brca2, Brcc3, Brip1, Ccna1, Ccna2, Cdk2, Chek1, Clspn, D3ZXP3, Dna2, Eme1, Eme2, Ercc1, Ercc4, Exo1, F1LM96, Fignl1, Firrm, Gen1, H2bc1, H2bc4, H2bcl1, H4c2, Herc2, Hist1h2bq, Hist3h2ba, Hus1, Kat5, Lig1, M0RBQ5, Mre11, Mus81, Nbn, Nsd2, Palb2, Pcna, Pias4, Pold1, Pold2, Pold3, Pold4, Pole, Pole2, Pole3, Pole4, Polh, Polk, Ppp4c, Ppp4r2, Q4FZY2, Rad1, Rad17, Rad50, Rad51ap1, Rad51b, Rad51c, Rad52, Rad9a, Rad9b, Rbbp8, Rfc1, Rfc2, Rfc3, Rfc4, Rfc5, Rhno1, Rmi1, Rmi2, Rnf168, Rnf8, Rpa1, Rpa2, Rpa3, Rps27a, Slx1b, Slx4, Spidr, Sumo3, Timeless, Top3a, Topbp1, Tp53bp1, Uba52, Ubb, Ubc, Ube2i, Ube2n, Ube2v2, Uimc1, Wrn, Xrcc2, Xrcc3